# Lysine biosynthesis - Streptomyces rapamycinicus
KEGG pathway src00300
Organism: Streptomyces rapamycinicus (Prokaryotes > Bacteria > Actinomycetota > Streptomyces)
Derived from the reference map by orthology, which does not show that the pathway is active here.
Class: Metabolism > Amino acid metabolism

Lysine biosynthesis, succinyl-DAP pathway, aspartate => lysine (module M00016, complete in this genome):
1) L-Aspartate => 4-Phospho-L-aspartate. ATP + L-Aspartate <=> ADP + 4-Phospho-L-aspartate (R00480, EC 2.7.2.4). Catalysed by aspartate kinase: M271_26310.
2) 4-Phospho-L-aspartate => L-Aspartate 4-semialdehyde. L-Aspartate 4-semialdehyde + Orthophosphate + NADP+ <=> 4-Phospho-L-aspartate + NADPH + H+ (R02291, EC 1.2.1.11). Catalysed by aspartate-semialdehyde dehydrogenase: M271_26315, M271_32000.
3) L-Aspartate 4-semialdehyde => (2S,4S)-4-Hydroxy-2,3,4,5-tetrahydrodipicolinate. L-Aspartate 4-semialdehyde + Pyruvate <=> (2S,4S)-4-Hydroxy-2,3,4,5-tetrahydrodipicolinate + H2O (R10147, EC 4.3.3.7). Catalysed by 4-hydroxy-tetrahydrodipicolinate synthase: M271_11415, M271_15225, M271_36850, M271_38850, M271_39810, M271_40275.
4) (2S,4S)-4-Hydroxy-2,3,4,5-tetrahydrodipicolinate => 2,3,4,5-Tetrahydrodipicolinate. 2,3,4,5-Tetrahydrodipicolinate + NAD+ + H2O <=> (2S,4S)-4-Hydroxy-2,3,4,5-tetrahydrodipicolinate + NADH + H+ (R04198, EC 1.17.1.8). Catalysed by 4-hydroxy-tetrahydrodipicolinate reductase: M271_15250. Alternatively: 2,3,4,5-Tetrahydrodipicolinate + NADP+ + H2O <=> (2S,4S)-4-Hydroxy-2,3,4,5-tetrahydrodipicolinate + NADPH + H+ (R04199, EC 1.17.1.8). Catalysed by 4-hydroxy-tetrahydrodipicolinate reductase: M271_15250.
5) 2,3,4,5-Tetrahydrodipicolinate => N-Succinyl-2-L-amino-6-oxoheptanedioate. Succinyl-CoA + 2,3,4,5-Tetrahydrodipicolinate + H2O <=> CoA + N-Succinyl-2-L-amino-6-oxoheptanedioate (R04365, EC 2.3.1.117). Catalysed by 2,3,4,5-tetrahydropyridine-2,6-dicarboxylate N-succinyltransferase: M271_36755.
6) N-Succinyl-2-L-amino-6-oxoheptanedioate <=> N-Succinyl-LL-2,6-diaminoheptanedioate. N-Succinyl-LL-2,6-diaminoheptanedioate + 2-Oxoglutarate <=> N-Succinyl-2-L-amino-6-oxoheptanedioate + L-Glutamate (R04475, EC 2.6.1.17). Catalysed by acetylornithine/N-succinyldiaminopimelate aminotransferase: argD (M271_10765); N-succinyldiaminopimelate aminotransferase: M271_23915.
7) N-Succinyl-LL-2,6-diaminoheptanedioate => LL-2,6-Diaminoheptanedioate. N-Succinyl-LL-2,6-diaminoheptanedioate + H2O <=> Succinate + LL-2,6-Diaminoheptanedioate (R02734, EC 3.5.1.18). Catalysed by succinyl-diaminopimelate desuccinylase: M271_01740, M271_18225, M271_46745.
8) LL-2,6-Diaminoheptanedioate <=> meso-2,6-Diaminoheptanedioate (R02735, EC 5.1.1.7). Catalysed by diaminopimelate epimerase: M271_15005.
9) meso-2,6-Diaminoheptanedioate => L-Lysine. meso-2,6-Diaminoheptanedioate <=> L-Lysine + CO2 (R00451, EC 4.1.1.20). Catalysed by diaminopimelate decarboxylase: M271_11650, M271_17170, M271_29305, M271_37770, M271_38705.

Further reactions:
* meso-2,6-Diaminoheptanedioate => UDP-N-acetylmuramoyl-L-alanyl-gamma-D-glutamyl-meso-2,6-diaminopimelate. ATP + UDP-N-acetylmuramoyl-L-alanyl-D-glutamate + meso-2,6-Diaminoheptanedioate <=> ADP + Orthophosphate + UDP-N-acetylmuramoyl-L-alanyl-gamma-D-glutamyl-meso-2,6-diaminopimelate (R02788, EC 6.3.2.13). Catalysed by UDP-N-acetylmuramoyl-L-alanyl-D-glutamate--2,6-diaminopimelate ligase: M271_35915.
* UDP-N-acetylmuramoyl-L-alanyl-gamma-D-glutamyl-meso-2,6-diaminopimelate => UDP-N-acetylmuramoyl-L-alanyl-D-glutamyl-6-carboxy-L-lysyl-D-alanyl-D-alanine. ATP + UDP-N-acetylmuramoyl-L-alanyl-gamma-D-glutamyl-meso-2,6-diaminopimelate + D-Alanyl-D-alanine <=> ADP + Orthophosphate + UDP-N-acetylmuramoyl-L-alanyl-D-glutamyl-6-carboxy-L-lysyl-D-alanyl-D-alanine (R04617, EC 6.3.2.10). Catalysed by UDP-N-acetylmuramoyl-tripeptide--D-alanyl-D-alanine ligase: M271_35920.
* L-Homoserine <=> L-Aspartate 4-semialdehyde. L-Homoserine + NAD+ <=> L-Aspartate 4-semialdehyde + NADH + H+ (R01773, EC 1.1.1.3). Catalysed by homoserine dehydrogenase: M271_17165.
* L-Homoserine <=> L-Aspartate 4-semialdehyde. L-Homoserine + NADP+ <=> L-Aspartate 4-semialdehyde + NADPH + H+ (R01775, EC 1.1.1.3). Catalysed by homoserine dehydrogenase: M271_17165.

Modules complete in this genome:
* Lysine biosynthesis, succinyl-DAP pathway, aspartate => lysine (M00016)
